1756150.10 (emmamglass/ProbioticsAndWomensHealth): Exchange and demand reactions
Organism: Elizabethkingia ursingii
46 reactions.

Boundary reactions, extracellular, both ways: Citrate; Nitrite; Co2+; Pyridoxol; Na+; Nicotinamide; Cl-; Folate; Oxaloacetate; K+; L-Phenylalanine; Nitrate; Sulfate; L-Tryptophan; Fe2+; L-Tyrosine; Riboflavin; PAN; L-Methionine; Mg; Phosphate; BIOT; L-Leucine; Ca2+; Deoxyadenosine; Thiamin; Mn2+; H+; H2O; L-Alanine; L-Arginine; L-Asparagine; L-Aspartate; L-Cysteine; L-Glutamine; L-Glutamate; Glycine; L-Histidine; L-Isoleucine; L-Lysine; L-Proline; L-Serine; L-Threonine; L-Valine; D-Glucose.

Boundary reactions, cytosol, leaves the system: Biomass.